GSMUA_Achr8G23240_001 targets (part 2 of 4)
Musa acuminata, PlantRegMap

Method: promoter scan with the factor's binding motif, no further support

Genes with the motif in their promoter, continued:
GSMUA_Achr2G00020_001, GSMUA_Achr2G00130_001, GSMUA_Achr2G00240_001, GSMUA_Achr2G00300_001, GSMUA_Achr2G00310_001, GSMUA_Achr2G00320_001, GSMUA_Achr2G00370_001, GSMUA_Achr2G00520_001, GSMUA_Achr2G00590_001, GSMUA_Achr2G00650_001, GSMUA_Achr2G00770_001, GSMUA_Achr2G00890_001, GSMUA_Achr2G00920_001, GSMUA_Achr2G00930_001, GSMUA_Achr2G00990_001, GSMUA_Achr2G01110_001, GSMUA_Achr2G01220_001, GSMUA_Achr2G01230_001, GSMUA_Achr2G01290_001, GSMUA_Achr2G01410_001, GSMUA_Achr2G01480_001, GSMUA_Achr2G01660_001, GSMUA_Achr2G01860_001, GSMUA_Achr2G01960_001, GSMUA_Achr2G01990_001,
GSMUA_Achr2G02030_001, GSMUA_Achr2G02070_001, GSMUA_Achr2G02080_001, GSMUA_Achr2G02180_001, GSMUA_Achr2G02280_001, GSMUA_Achr2G02330_001, GSMUA_Achr2G02360_001, GSMUA_Achr2G02420_001, GSMUA_Achr2G02450_001, GSMUA_Achr2G02750_001, GSMUA_Achr2G02940_001, GSMUA_Achr2G02990_001, GSMUA_Achr2G03110_001, GSMUA_Achr2G03160_001, GSMUA_Achr2G03170_001, GSMUA_Achr2G03190_001, GSMUA_Achr2G03240_001, GSMUA_Achr2G03250_001, GSMUA_Achr2G03270_001, GSMUA_Achr2G03360_001, GSMUA_Achr2G03380_001, GSMUA_Achr2G03490_001, GSMUA_Achr2G03500_001, GSMUA_Achr2G03600_001, GSMUA_Achr2G03660_001,
GSMUA_Achr2G03680_001, GSMUA_Achr2G03800_001, GSMUA_Achr2G03840_001, GSMUA_Achr2G03870_001, GSMUA_Achr2G03900_001, GSMUA_Achr2G03910_001, GSMUA_Achr2G04020_001, GSMUA_Achr2G04500_001, GSMUA_Achr2G04540_001, GSMUA_Achr2G04570_001, GSMUA_Achr2G04590_001, GSMUA_Achr2G04760_001, GSMUA_Achr2G04800_001, GSMUA_Achr2G04820_001, GSMUA_Achr2G04850_001, GSMUA_Achr2G04950_001, GSMUA_Achr2G04960_001, GSMUA_Achr2G05060_001, GSMUA_Achr2G05220_001, GSMUA_Achr2G05230_001, GSMUA_Achr2G05250_001, GSMUA_Achr2G05280_001, GSMUA_Achr2G05320_001, GSMUA_Achr2G05360_001, GSMUA_Achr2G05380_001,
GSMUA_Achr2G05490_001, GSMUA_Achr2G05590_001, GSMUA_Achr2G05600_001, GSMUA_Achr2G05680_001, GSMUA_Achr2G05880_001, GSMUA_Achr2G05940_001, GSMUA_Achr2G05970_001, GSMUA_Achr2G05980_001, GSMUA_Achr2G05990_001, GSMUA_Achr2G06010_001, GSMUA_Achr2G06060_001, GSMUA_Achr2G06090_001, GSMUA_Achr2G06100_001, GSMUA_Achr2G06110_001, GSMUA_Achr2G06120_001, GSMUA_Achr2G06160_001, GSMUA_Achr2G06170_001, GSMUA_Achr2G06270_001, GSMUA_Achr2G06280_001, GSMUA_Achr2G06290_001, GSMUA_Achr2G06330_001, GSMUA_Achr2G06360_001, GSMUA_Achr2G06380_001, GSMUA_Achr2G06450_001, GSMUA_Achr2G06510_001,
GSMUA_Achr2G06520_001, GSMUA_Achr2G06720_001, GSMUA_Achr2G06750_001, GSMUA_Achr2G06880_001, GSMUA_Achr2G06890_001, GSMUA_Achr2G06960_001, GSMUA_Achr2G07060_001, GSMUA_Achr2G07200_001, GSMUA_Achr2G07220_001, GSMUA_Achr2G07240_001, GSMUA_Achr2G07260_001, GSMUA_Achr2G07450_001, GSMUA_Achr2G07650_001, GSMUA_Achr2G07700_001, GSMUA_Achr2G07730_001, GSMUA_Achr2G07800_001, GSMUA_Achr2G07850_001, GSMUA_Achr2G07880_001, GSMUA_Achr2G07940_001, GSMUA_Achr2G08020_001, GSMUA_Achr2G08100_001, GSMUA_Achr2G08370_001, GSMUA_Achr2G08500_001, GSMUA_Achr2G08580_001, GSMUA_Achr2G08610_001,
GSMUA_Achr2G08790_001, GSMUA_Achr2G08840_001, GSMUA_Achr2G08960_001, GSMUA_Achr2G09000_001, GSMUA_Achr2G09010_001, GSMUA_Achr2G09160_001, GSMUA_Achr2G09220_001, GSMUA_Achr2G09250_001, GSMUA_Achr2G09370_001, GSMUA_Achr2G09380_001, GSMUA_Achr2G09480_001, GSMUA_Achr2G09550_001, GSMUA_Achr2G09730_001, GSMUA_Achr2G09770_001, GSMUA_Achr2G10030_001, GSMUA_Achr2G10130_001, GSMUA_Achr2G10160_001, GSMUA_Achr2G10390_001, GSMUA_Achr2G10480_001, GSMUA_Achr2G10570_001, GSMUA_Achr2G10580_001, GSMUA_Achr2G10630_001, GSMUA_Achr2G10720_001, GSMUA_Achr2G11180_001, GSMUA_Achr2G11200_001,
GSMUA_Achr2G11210_001, GSMUA_Achr2G11240_001, GSMUA_Achr2G11270_001, GSMUA_Achr2G11280_001, GSMUA_Achr2G11510_001, GSMUA_Achr2G11580_001, GSMUA_Achr2G11610_001, GSMUA_Achr2G11880_001, GSMUA_Achr2G11890_001, GSMUA_Achr2G11900_001, GSMUA_Achr2G12040_001, GSMUA_Achr2G12090_001, GSMUA_Achr2G12150_001, GSMUA_Achr2G12190_001, GSMUA_Achr2G12200_001, GSMUA_Achr2G12280_001, GSMUA_Achr2G12300_001, GSMUA_Achr2G12320_001, GSMUA_Achr2G12340_001, GSMUA_Achr2G12380_001, GSMUA_Achr2G12470_001, GSMUA_Achr2G12490_001, GSMUA_Achr2G12510_001, GSMUA_Achr2G12700_001, GSMUA_Achr2G12860_001,
GSMUA_Achr2G12870_001, GSMUA_Achr2G13050_001, GSMUA_Achr2G13140_001, GSMUA_Achr2G13150_001, GSMUA_Achr2G13190_001, GSMUA_Achr2G13350_001, GSMUA_Achr2G13360_001, GSMUA_Achr2G13450_001, GSMUA_Achr2G13480_001, GSMUA_Achr2G13550_001, GSMUA_Achr2G13620_001, GSMUA_Achr2G13660_001, GSMUA_Achr2G13930_001, GSMUA_Achr2G13960_001, GSMUA_Achr2G14030_001, GSMUA_Achr2G14420_001, GSMUA_Achr2G14580_001, GSMUA_Achr2G14640_001, GSMUA_Achr2G14660_001, GSMUA_Achr2G14670_001, GSMUA_Achr2G14760_001, GSMUA_Achr2G14800_001, GSMUA_Achr2G14860_001, GSMUA_Achr2G15030_001, GSMUA_Achr2G15040_001,
GSMUA_Achr2G15170_001, GSMUA_Achr2G15180_001, GSMUA_Achr2G15220_001, GSMUA_Achr2G15230_001, GSMUA_Achr2G15320_001, GSMUA_Achr2G15360_001, GSMUA_Achr2G15480_001, GSMUA_Achr2G15500_001, GSMUA_Achr2G15590_001, GSMUA_Achr2G15700_001, GSMUA_Achr2G15810_001, GSMUA_Achr2G15940_001, GSMUA_Achr2G15960_001, GSMUA_Achr2G16000_001, GSMUA_Achr2G16210_001, GSMUA_Achr2G16370_001, GSMUA_Achr2G16400_001, GSMUA_Achr2G16450_001, GSMUA_Achr2G16600_001, GSMUA_Achr2G16660_001, GSMUA_Achr2G16720_001, GSMUA_Achr2G16940_001, GSMUA_Achr2G16990_001, GSMUA_Achr2G17050_001, GSMUA_Achr2G17060_001,
GSMUA_Achr2G17120_001, GSMUA_Achr2G17140_001, GSMUA_Achr2G17150_001, GSMUA_Achr2G17160_001, GSMUA_Achr2G17190_001, GSMUA_Achr2G17233_001, GSMUA_Achr2G17240_001, GSMUA_Achr2G17340_001, GSMUA_Achr2G17430_001, GSMUA_Achr2G17500_001, GSMUA_Achr2G17510_001, GSMUA_Achr2G17520_001, GSMUA_Achr2G17580_001, GSMUA_Achr2G17650_001, GSMUA_Achr2G17730_001, GSMUA_Achr2G17750_001, GSMUA_Achr2G17790_001, GSMUA_Achr2G17880_001, GSMUA_Achr2G17960_001, GSMUA_Achr2G18010_001, GSMUA_Achr2G18170_001, GSMUA_Achr2G18190_001, GSMUA_Achr2G18430_001, GSMUA_Achr2G18720_001, GSMUA_Achr2G18960_001,
GSMUA_Achr2G18970_001, GSMUA_Achr2G19040_001, GSMUA_Achr2G19080_001, GSMUA_Achr2G19100_001, GSMUA_Achr2G19190_001, GSMUA_Achr2G19340_001, GSMUA_Achr2G19350_001, GSMUA_Achr2G19380_001, GSMUA_Achr2G19390_001, GSMUA_Achr2G19470_001, GSMUA_Achr2G19560_001, GSMUA_Achr2G19700_001, GSMUA_Achr2G19760_001, GSMUA_Achr2G19770_001, GSMUA_Achr2G19810_001, GSMUA_Achr2G19920_001, GSMUA_Achr2G19970_001, GSMUA_Achr2G19990_001, GSMUA_Achr2G20120_001, GSMUA_Achr2G20140_001, GSMUA_Achr2G20220_001, GSMUA_Achr2G20230_001, GSMUA_Achr2G20240_001, GSMUA_Achr2G20350_001, GSMUA_Achr2G20510_001,
GSMUA_Achr2G20620_001, GSMUA_Achr2G20630_001, GSMUA_Achr2G20650_001, GSMUA_Achr2G20670_001, GSMUA_Achr2G20710_001, GSMUA_Achr2G20720_001, GSMUA_Achr2G20930_001, GSMUA_Achr2G21080_001, GSMUA_Achr2G21150_001, GSMUA_Achr2G21290_001, GSMUA_Achr2G21310_001, GSMUA_Achr2G21320_001, GSMUA_Achr2G21360_001, GSMUA_Achr2G21420_001, GSMUA_Achr2G21670_001, GSMUA_Achr2G21690_001, GSMUA_Achr2G21700_001, GSMUA_Achr2G21910_001, GSMUA_Achr2G22070_001, GSMUA_Achr2G22080_001, GSMUA_Achr2G22140_001, GSMUA_Achr2G22200_001, GSMUA_Achr2G22260_001, GSMUA_Achr2G22300_001, GSMUA_Achr2G22320_001,
GSMUA_Achr2G22340_001, GSMUA_Achr2G22400_001, GSMUA_Achr2G22470_001, GSMUA_Achr2G22550_001, GSMUA_Achr2G22590_001, GSMUA_Achr2G22620_001, GSMUA_Achr2G22630_001, GSMUA_Achr2G22720_001, GSMUA_Achr2G22780_001, GSMUA_Achr2G22880_001, GSMUA_Achr2G22970_001, GSMUA_Achr2G22990_001, GSMUA_Achr2G23010_001, GSMUA_Achr2G23030_001, GSMUA_Achr2G23050_001, GSMUA_Achr2G23190_001, GSMUA_Achr3G00200_001, GSMUA_Achr3G00450_001, GSMUA_Achr3G00480_001, GSMUA_Achr3G00550_001, GSMUA_Achr3G00690_001, GSMUA_Achr3G00750_001, GSMUA_Achr3G01020_001, GSMUA_Achr3G01060_001, GSMUA_Achr3G01110_001,
GSMUA_Achr3G01360_001, GSMUA_Achr3G01410_001, GSMUA_Achr3G01500_001, GSMUA_Achr3G01540_001, GSMUA_Achr3G01630_001, GSMUA_Achr3G01640_001, GSMUA_Achr3G01660_001, GSMUA_Achr3G01770_001, GSMUA_Achr3G01840_001, GSMUA_Achr3G01930_001, GSMUA_Achr3G01990_001, GSMUA_Achr3G02050_001, GSMUA_Achr3G02230_001, GSMUA_Achr3G02240_001, GSMUA_Achr3G02420_001, GSMUA_Achr3G02440_001, GSMUA_Achr3G02580_001, GSMUA_Achr3G02600_001, GSMUA_Achr3G02730_001, GSMUA_Achr3G02820_001, GSMUA_Achr3G02880_001, GSMUA_Achr3G02900_001, GSMUA_Achr3G02910_001, GSMUA_Achr3G03010_001, GSMUA_Achr3G03030_001,
GSMUA_Achr3G03080_001, GSMUA_Achr3G03220_001, GSMUA_Achr3G03230_001, GSMUA_Achr3G03290_001, GSMUA_Achr3G03350_001, GSMUA_Achr3G03440_001, GSMUA_Achr3G03480_001, GSMUA_Achr3G03550_001, GSMUA_Achr3G03570_001, GSMUA_Achr3G03830_001, GSMUA_Achr3G04100_001, GSMUA_Achr3G04250_001, GSMUA_Achr3G04320_001, GSMUA_Achr3G04460_001, GSMUA_Achr3G04580_001, GSMUA_Achr3G04660_001, GSMUA_Achr3G04680_001, GSMUA_Achr3G04760_001, GSMUA_Achr3G04840_001, GSMUA_Achr3G04990_001, GSMUA_Achr3G05000_001, GSMUA_Achr3G05010_001, GSMUA_Achr3G05020_001, GSMUA_Achr3G05070_001, GSMUA_Achr3G05110_001,
GSMUA_Achr3G05120_001, GSMUA_Achr3G05190_001, GSMUA_Achr3G05200_001, GSMUA_Achr3G05250_001, GSMUA_Achr3G05380_001, GSMUA_Achr3G05840_001, GSMUA_Achr3G05970_001, GSMUA_Achr3G06020_001, GSMUA_Achr3G06040_001, GSMUA_Achr3G06200_001, GSMUA_Achr3G06210_001, GSMUA_Achr3G06260_001, GSMUA_Achr3G06310_001, GSMUA_Achr3G06380_001, GSMUA_Achr3G06530_001, GSMUA_Achr3G06610_001, GSMUA_Achr3G06630_001, GSMUA_Achr3G06640_001, GSMUA_Achr3G06660_001, GSMUA_Achr3G06780_001, GSMUA_Achr3G06790_001, GSMUA_Achr3G06800_001, GSMUA_Achr3G06830_001, GSMUA_Achr3G06900_001, GSMUA_Achr3G07020_001,
GSMUA_Achr3G07150_001, GSMUA_Achr3G07180_001, GSMUA_Achr3G07250_001, GSMUA_Achr3G07280_001, GSMUA_Achr3G07440_001, GSMUA_Achr3G07630_001, GSMUA_Achr3G07720_001, GSMUA_Achr3G07820_001, GSMUA_Achr3G07850_001, GSMUA_Achr3G07860_001, GSMUA_Achr3G07990_001, GSMUA_Achr3G08090_001, GSMUA_Achr3G08170_001, GSMUA_Achr3G08390_001, GSMUA_Achr3G08440_001, GSMUA_Achr3G08470_001, GSMUA_Achr3G08640_001, GSMUA_Achr3G08720_001, GSMUA_Achr3G08740_001, GSMUA_Achr3G08780_001, GSMUA_Achr3G08820_001, GSMUA_Achr3G08860_001, GSMUA_Achr3G08970_001, GSMUA_Achr3G08980_001, GSMUA_Achr3G09070_001,
GSMUA_Achr3G09190_001, GSMUA_Achr3G09210_001, GSMUA_Achr3G09320_001, GSMUA_Achr3G09380_001, GSMUA_Achr3G09480_001, GSMUA_Achr3G09670_001, GSMUA_Achr3G09770_001, GSMUA_Achr3G09830_001, GSMUA_Achr3G09860_001, GSMUA_Achr3G09900_001, GSMUA_Achr3G09960_001, GSMUA_Achr3G10000_001, GSMUA_Achr3G10070_001, GSMUA_Achr3G10110_001, GSMUA_Achr3G10210_001, GSMUA_Achr3G10380_001, GSMUA_Achr3G10400_001, GSMUA_Achr3G10420_001, GSMUA_Achr3G10430_001, GSMUA_Achr3G10670_001, GSMUA_Achr3G10710_001, GSMUA_Achr3G11110_001, GSMUA_Achr3G11130_001, GSMUA_Achr3G11280_001, GSMUA_Achr3G11290_001,
GSMUA_Achr3G11380_001, GSMUA_Achr3G11560_001, GSMUA_Achr3G11570_001, GSMUA_Achr3G11950_001, GSMUA_Achr3G12120_001, GSMUA_Achr3G12170_001, GSMUA_Achr3G12250_001, GSMUA_Achr3G12482_001, GSMUA_Achr3G12510_001, GSMUA_Achr3G12550_001, GSMUA_Achr3G12840_001, GSMUA_Achr3G12920_001, GSMUA_Achr3G13000_001, GSMUA_Achr3G13030_001, GSMUA_Achr3G13070_001, GSMUA_Achr3G13090_001, GSMUA_Achr3G13150_001, GSMUA_Achr3G13200_001, GSMUA_Achr3G13230_001, GSMUA_Achr3G13240_001, GSMUA_Achr3G13320_001, GSMUA_Achr3G13370_001, GSMUA_Achr3G13410_001, GSMUA_Achr3G13470_001, GSMUA_Achr3G13480_001,
GSMUA_Achr3G13550_001, GSMUA_Achr3G13730_001, GSMUA_Achr3G13850_001, GSMUA_Achr3G13870_001, GSMUA_Achr3G13960_001, GSMUA_Achr3G14010_001, GSMUA_Achr3G14150_001, GSMUA_Achr3G14190_001, GSMUA_Achr3G14210_001, GSMUA_Achr3G14270_001, GSMUA_Achr3G14300_001, GSMUA_Achr3G14410_001, GSMUA_Achr3G14520_001, GSMUA_Achr3G14530_001, GSMUA_Achr3G14580_001, GSMUA_Achr3G14600_001, GSMUA_Achr3G14740_001, GSMUA_Achr3G14800_001, GSMUA_Achr3G14840_001, GSMUA_Achr3G15010_001, GSMUA_Achr3G15020_001, GSMUA_Achr3G15100_001, GSMUA_Achr3G15120_001, GSMUA_Achr3G15140_001, GSMUA_Achr3G15180_001,
GSMUA_Achr3G15230_001, GSMUA_Achr3G15370_001, GSMUA_Achr3G15420_001, GSMUA_Achr3G15680_001, GSMUA_Achr3G15720_001, GSMUA_Achr3G15730_001, GSMUA_Achr3G16040_001, GSMUA_Achr3G16060_001, GSMUA_Achr3G16260_001, GSMUA_Achr3G16320_001, GSMUA_Achr3G16370_001, GSMUA_Achr3G16440_001, GSMUA_Achr3G16510_001, GSMUA_Achr3G16560_001, GSMUA_Achr3G16580_001, GSMUA_Achr3G16910_001, GSMUA_Achr3G17030_001, GSMUA_Achr3G17070_001, GSMUA_Achr3G17090_001, GSMUA_Achr3G17100_001, GSMUA_Achr3G17130_001, GSMUA_Achr3G17220_001, GSMUA_Achr3G17280_001, GSMUA_Achr3G17440_001, GSMUA_Achr3G17530_001,
GSMUA_Achr3G17610_001, GSMUA_Achr3G17620_001, GSMUA_Achr3G17630_001, GSMUA_Achr3G17780_001, GSMUA_Achr3G17830_001, GSMUA_Achr3G17870_001, GSMUA_Achr3G17930_001, GSMUA_Achr3G17940_001, GSMUA_Achr3G17960_001, GSMUA_Achr3G18150_001, GSMUA_Achr3G18200_001, GSMUA_Achr3G18350_001, GSMUA_Achr3G18380_001, GSMUA_Achr3G18530_001, GSMUA_Achr3G18540_001, GSMUA_Achr3G18570_001, GSMUA_Achr3G18620_001, GSMUA_Achr3G18690_001, GSMUA_Achr3G18710_001, GSMUA_Achr3G18830_001, GSMUA_Achr3G18860_001, GSMUA_Achr3G18870_001, GSMUA_Achr3G18876_001, GSMUA_Achr3G18900_001, GSMUA_Achr3G18950_001,
GSMUA_Achr3G18960_001, GSMUA_Achr3G19020_001, GSMUA_Achr3G19060_001, GSMUA_Achr3G19130_001, GSMUA_Achr3G19170_001, GSMUA_Achr3G19220_001, GSMUA_Achr3G19240_001, GSMUA_Achr3G19370_001, GSMUA_Achr3G19380_001, GSMUA_Achr3G19440_001, GSMUA_Achr3G19480_001, GSMUA_Achr3G19590_001, GSMUA_Achr3G19620_001, GSMUA_Achr3G19640_001, GSMUA_Achr3G19650_001, GSMUA_Achr3G19670_001, GSMUA_Achr3G19810_001, GSMUA_Achr3G19850_001, GSMUA_Achr3G19990_001, GSMUA_Achr3G20000_001, GSMUA_Achr3G20130_001, GSMUA_Achr3G20150_001, GSMUA_Achr3G20240_001, GSMUA_Achr3G20330_001, GSMUA_Achr3G20360_001,
GSMUA_Achr3G20390_001, GSMUA_Achr3G20640_001, GSMUA_Achr3G20810_001, GSMUA_Achr3G20910_001, GSMUA_Achr3G21140_001, GSMUA_Achr3G21150_001, GSMUA_Achr3G21200_001, GSMUA_Achr3G21290_001, GSMUA_Achr3G21350_001, GSMUA_Achr3G21380_001, GSMUA_Achr3G21420_001, GSMUA_Achr3G21530_001, GSMUA_Achr3G21540_001, GSMUA_Achr3G21560_001, GSMUA_Achr3G21630_001, GSMUA_Achr3G21650_001, GSMUA_Achr3G21700_001, GSMUA_Achr3G21740_001, GSMUA_Achr3G21750_001, GSMUA_Achr3G21780_001, GSMUA_Achr3G21940_001, GSMUA_Achr3G22040_001, GSMUA_Achr3G22140_001, GSMUA_Achr3G22190_001, GSMUA_Achr3G22200_001,
GSMUA_Achr3G22230_001, GSMUA_Achr3G22440_001, GSMUA_Achr3G22480_001, GSMUA_Achr3G22510_001, GSMUA_Achr3G22690_001, GSMUA_Achr3G22760_001, GSMUA_Achr3G22810_001, GSMUA_Achr3G22900_001, GSMUA_Achr3G22940_001, GSMUA_Achr3G22970_001, GSMUA_Achr3G23280_001, GSMUA_Achr3G23290_001, GSMUA_Achr3G23690_001, GSMUA_Achr3G23700_001, GSMUA_Achr3G23800_001, GSMUA_Achr3G23840_001, GSMUA_Achr3G23960_001, GSMUA_Achr3G23980_001, GSMUA_Achr3G23990_001, GSMUA_Achr3G24060_001, GSMUA_Achr3G24100_001, GSMUA_Achr3G24120_001, GSMUA_Achr3G24130_001, GSMUA_Achr3G24230_001, GSMUA_Achr3G24270_001,
GSMUA_Achr3G24340_001, GSMUA_Achr3G24460_001, GSMUA_Achr3G24580_001, GSMUA_Achr3G24710_001, GSMUA_Achr3G24770_001, GSMUA_Achr3G24840_001, GSMUA_Achr3G24860_001, GSMUA_Achr3G24920_001, GSMUA_Achr3G24990_001, GSMUA_Achr3G25030_001, GSMUA_Achr3G25070_001, GSMUA_Achr3G25110_001, GSMUA_Achr3G25170_001, GSMUA_Achr3G25260_001, GSMUA_Achr3G25320_001, GSMUA_Achr3G25390_001, GSMUA_Achr3G25420_001, GSMUA_Achr3G25560_001, GSMUA_Achr3G25730_001, GSMUA_Achr3G25770_001, GSMUA_Achr3G25790_001, GSMUA_Achr3G25910_001, GSMUA_Achr3G26030_001, GSMUA_Achr3G26050_001, GSMUA_Achr3G26170_001,
GSMUA_Achr3G26250_001, GSMUA_Achr3G26260_001, GSMUA_Achr3G26350_001, GSMUA_Achr3G26360_001, GSMUA_Achr3G26390_001, GSMUA_Achr3G26470_001, GSMUA_Achr3G26480_001, GSMUA_Achr3G26550_001, GSMUA_Achr3G26580_001, GSMUA_Achr3G26640_001, GSMUA_Achr3G26670_001, GSMUA_Achr3G26760_001, GSMUA_Achr3G26770_001, GSMUA_Achr3G26900_001, GSMUA_Achr3G27000_001, GSMUA_Achr3G27160_001, GSMUA_Achr3G27280_001, GSMUA_Achr3G27370_001, GSMUA_Achr3G27560_001, GSMUA_Achr3G27600_001, GSMUA_Achr3G27610_001, GSMUA_Achr3G27660_001, GSMUA_Achr3G27990_001, GSMUA_Achr3G28010_001, GSMUA_Achr3G28090_001,
GSMUA_Achr3G28190_001, GSMUA_Achr3G28260_001, GSMUA_Achr3G28500_001, GSMUA_Achr3G28510_001, GSMUA_Achr3G28860_001, GSMUA_Achr3G28920_001, GSMUA_Achr3G29070_001, GSMUA_Achr3G29090_001, GSMUA_Achr3G29100_001, GSMUA_Achr3G29110_001, GSMUA_Achr3G29130_001, GSMUA_Achr3G29134_001, GSMUA_Achr3G29220_001, GSMUA_Achr3G29290_001, GSMUA_Achr3G29320_001, GSMUA_Achr3G29340_001, GSMUA_Achr3G29360_001, GSMUA_Achr3G29470_001, GSMUA_Achr3G29590_001, GSMUA_Achr3G29630_001, GSMUA_Achr3G29640_001, GSMUA_Achr3G29710_001, GSMUA_Achr3G29790_001, GSMUA_Achr3G29830_001, GSMUA_Achr3G29840_001,
GSMUA_Achr3G29940_001, GSMUA_Achr3G29990_001, GSMUA_Achr3G30090_001, GSMUA_Achr3G30130_001, GSMUA_Achr3G30150_001, GSMUA_Achr3G30250_001, GSMUA_Achr3G30300_001, GSMUA_Achr3G30380_001, GSMUA_Achr3G30400_001, GSMUA_Achr3G30450_001, GSMUA_Achr3G30810_001, GSMUA_Achr3G30840_001, GSMUA_Achr3G30980_001, GSMUA_Achr3G31020_001, GSMUA_Achr3G31130_001, GSMUA_Achr3G31330_001, GSMUA_Achr3G31390_001, GSMUA_Achr3G31440_001, GSMUA_Achr3G31450_001, GSMUA_Achr3G31460_001, GSMUA_Achr3G31630_001, GSMUA_Achr3G31880_001, GSMUA_Achr3G31912_001, GSMUA_Achr3G32000_001, GSMUA_Achr3G32020_001,
GSMUA_Achr3G32040_001, GSMUA_Achr3G32060_001, GSMUA_Achr3G32080_001, GSMUA_Achr3G32160_001, GSMUA_Achr3G32330_001, GSMUA_Achr4G00200_001, GSMUA_Achr4G00220_001, GSMUA_Achr4G00290_001, GSMUA_Achr4G00490_001, GSMUA_Achr4G00560_001, GSMUA_Achr4G00630_001, GSMUA_Achr4G00730_001, GSMUA_Achr4G00770_001, GSMUA_Achr4G00820_001, GSMUA_Achr4G01080_001, GSMUA_Achr4G01150_001, GSMUA_Achr4G01320_001, GSMUA_Achr4G01480_001, GSMUA_Achr4G01550_001, GSMUA_Achr4G01590_001, GSMUA_Achr4G01630_001, GSMUA_Achr4G01650_001, GSMUA_Achr4G01810_001, GSMUA_Achr4G01910_001, GSMUA_Achr4G01920_001,
GSMUA_Achr4G02030_001, GSMUA_Achr4G02190_001, GSMUA_Achr4G02230_001, GSMUA_Achr4G02310_001, GSMUA_Achr4G02440_001, GSMUA_Achr4G02500_001, GSMUA_Achr4G02520_001, GSMUA_Achr4G02530_001, GSMUA_Achr4G02570_001, GSMUA_Achr4G02610_001, GSMUA_Achr4G02650_001, GSMUA_Achr4G02660_001, GSMUA_Achr4G02690_001, GSMUA_Achr4G02780_001, GSMUA_Achr4G02790_001, GSMUA_Achr4G02880_001, GSMUA_Achr4G02910_001, GSMUA_Achr4G02950_001, GSMUA_Achr4G02990_001, GSMUA_Achr4G03020_001, GSMUA_Achr4G03220_001, GSMUA_Achr4G03240_001, GSMUA_Achr4G03430_001, GSMUA_Achr4G03560_001, GSMUA_Achr4G03570_001,
GSMUA_Achr4G03580_001, GSMUA_Achr4G03670_001, GSMUA_Achr4G03980_001, GSMUA_Achr4G04060_001, GSMUA_Achr4G04070_001, GSMUA_Achr4G04100_001, GSMUA_Achr4G04110_001, GSMUA_Achr4G04130_001, GSMUA_Achr4G04150_001, GSMUA_Achr4G04220_001, GSMUA_Achr4G04250_001, GSMUA_Achr4G04320_001, GSMUA_Achr4G04500_001, GSMUA_Achr4G04630_001, GSMUA_Achr4G04650_001, GSMUA_Achr4G04790_001, GSMUA_Achr4G04820_001, GSMUA_Achr4G04850_001, GSMUA_Achr4G04890_001, GSMUA_Achr4G04900_001, GSMUA_Achr4G04940_001, GSMUA_Achr4G04990_001, GSMUA_Achr4G05080_001, GSMUA_Achr4G05160_001, GSMUA_Achr4G05170_001,
GSMUA_Achr4G05230_001, GSMUA_Achr4G05360_001, GSMUA_Achr4G05630_001, GSMUA_Achr4G05680_001, GSMUA_Achr4G05690_001, GSMUA_Achr4G05720_001, GSMUA_Achr4G05870_001, GSMUA_Achr4G05890_001, GSMUA_Achr4G05900_001, GSMUA_Achr4G06100_001, GSMUA_Achr4G06360_001, GSMUA_Achr4G06460_001, GSMUA_Achr4G06510_001, GSMUA_Achr4G06640_001, GSMUA_Achr4G06660_001, GSMUA_Achr4G06680_001, GSMUA_Achr4G06690_001, GSMUA_Achr4G06800_001, GSMUA_Achr4G06990_001, GSMUA_Achr4G07090_001, GSMUA_Achr4G07120_001, GSMUA_Achr4G07230_001, GSMUA_Achr4G07370_001, GSMUA_Achr4G07390_001, GSMUA_Achr4G07470_001,
GSMUA_Achr4G07480_001, GSMUA_Achr4G07500_001, GSMUA_Achr4G07580_001, GSMUA_Achr4G07620_001, GSMUA_Achr4G07680_001, GSMUA_Achr4G07730_001, GSMUA_Achr4G07760_001, GSMUA_Achr4G07980_001, GSMUA_Achr4G08090_001, GSMUA_Achr4G08230_001, GSMUA_Achr4G08270_001, GSMUA_Achr4G08280_001, GSMUA_Achr4G08290_001, GSMUA_Achr4G08300_001, GSMUA_Achr4G08330_001, GSMUA_Achr4G08370_001, GSMUA_Achr4G08400_001, GSMUA_Achr4G08410_001, GSMUA_Achr4G08590_001, GSMUA_Achr4G08790_001, GSMUA_Achr4G08890_001, GSMUA_Achr4G08950_001, GSMUA_Achr4G09130_001, GSMUA_Achr4G09150_001, GSMUA_Achr4G09300_001,
GSMUA_Achr4G09360_001, GSMUA_Achr4G09490_001, GSMUA_Achr4G09550_001, GSMUA_Achr4G09620_001, GSMUA_Achr4G09690_001, GSMUA_Achr4G09740_001, GSMUA_Achr4G09790_001, GSMUA_Achr4G09860_001, GSMUA_Achr4G09910_001, GSMUA_Achr4G09920_001, GSMUA_Achr4G09960_001, GSMUA_Achr4G09980_001, GSMUA_Achr4G10080_001, GSMUA_Achr4G10120_001, GSMUA_Achr4G10340_001, GSMUA_Achr4G10420_001, GSMUA_Achr4G10460_001, GSMUA_Achr4G10590_001, GSMUA_Achr4G10700_001, GSMUA_Achr4G10720_001, GSMUA_Achr4G10730_001, GSMUA_Achr4G10790_001, GSMUA_Achr4G10990_001, GSMUA_Achr4G11020_001, GSMUA_Achr4G11200_001,
GSMUA_Achr4G11290_001, GSMUA_Achr4G11430_001, GSMUA_Achr4G11440_001, GSMUA_Achr4G11750_001, GSMUA_Achr4G11760_001, GSMUA_Achr4G11780_001, GSMUA_Achr4G11860_001, GSMUA_Achr4G11942_001, GSMUA_Achr4G12050_001, GSMUA_Achr4G12440_001, GSMUA_Achr4G12460_001, GSMUA_Achr4G12510_001, GSMUA_Achr4G12800_001, GSMUA_Achr4G12820_001, GSMUA_Achr4G12880_001, GSMUA_Achr4G12910_001, GSMUA_Achr4G12960_001, GSMUA_Achr4G13080_001, GSMUA_Achr4G13210_001, GSMUA_Achr4G13230_001, GSMUA_Achr4G13360_001, GSMUA_Achr4G13462_001, GSMUA_Achr4G13760_001, GSMUA_Achr4G13830_001, GSMUA_Achr4G13840_001,
GSMUA_Achr4G14030_001, GSMUA_Achr4G14080_001, GSMUA_Achr4G14130_001, GSMUA_Achr4G14150_001, GSMUA_Achr4G14160_001, GSMUA_Achr4G14260_001, GSMUA_Achr4G14270_001, GSMUA_Achr4G14280_001, GSMUA_Achr4G14360_001, GSMUA_Achr4G14550_001, GSMUA_Achr4G14590_001, GSMUA_Achr4G14640_001, GSMUA_Achr4G14700_001, GSMUA_Achr4G14710_001, GSMUA_Achr4G14780_001, GSMUA_Achr4G14790_001, GSMUA_Achr4G14800_001, GSMUA_Achr4G14860_001, GSMUA_Achr4G14910_001, GSMUA_Achr4G14940_001, GSMUA_Achr4G14950_001, GSMUA_Achr4G14970_001, GSMUA_Achr4G14990_001, GSMUA_Achr4G15010_001, GSMUA_Achr4G15070_001,
GSMUA_Achr4G15180_001, GSMUA_Achr4G15200_001, GSMUA_Achr4G15290_001, GSMUA_Achr4G15300_001, GSMUA_Achr4G15460_001, GSMUA_Achr4G15480_001, GSMUA_Achr4G15892_001, GSMUA_Achr4G15930_001, GSMUA_Achr4G16060_001, GSMUA_Achr4G16170_001, GSMUA_Achr4G16200_001, GSMUA_Achr4G16330_001, GSMUA_Achr4G16350_001, GSMUA_Achr4G16370_001, GSMUA_Achr4G16420_001, GSMUA_Achr4G16440_001, GSMUA_Achr4G16720_001, GSMUA_Achr4G16860_001, GSMUA_Achr4G16880_001, GSMUA_Achr4G16900_001, GSMUA_Achr4G16960_001, GSMUA_Achr4G16970_001, GSMUA_Achr4G16980_001, GSMUA_Achr4G17000_001, GSMUA_Achr4G17140_001,
GSMUA_Achr4G17250_001, GSMUA_Achr4G17270_001, GSMUA_Achr4G17400_001, GSMUA_Achr4G17690_001, GSMUA_Achr4G17750_001, GSMUA_Achr4G17900_001, GSMUA_Achr4G18100_001, GSMUA_Achr4G18170_001, GSMUA_Achr4G18200_001, GSMUA_Achr4G18310_001, GSMUA_Achr4G18590_001, GSMUA_Achr4G18600_001, GSMUA_Achr4G18740_001, GSMUA_Achr4G18760_001, GSMUA_Achr4G18840_001, GSMUA_Achr4G18950_001, GSMUA_Achr4G19060_001, GSMUA_Achr4G19080_001, GSMUA_Achr4G19090_001, GSMUA_Achr4G19160_001, GSMUA_Achr4G19170_001, GSMUA_Achr4G19280_001, GSMUA_Achr4G19320_001, GSMUA_Achr4G19390_001, GSMUA_Achr4G19580_001,
GSMUA_Achr4G19590_001, GSMUA_Achr4G19620_001, GSMUA_Achr4G19760_001, GSMUA_Achr4G19840_001, GSMUA_Achr4G19880_001, GSMUA_Achr4G19960_001, GSMUA_Achr4G20060_001, GSMUA_Achr4G20150_001, GSMUA_Achr4G20210_001, GSMUA_Achr4G20250_001, GSMUA_Achr4G20270_001, GSMUA_Achr4G20280_001, GSMUA_Achr4G20290_001, GSMUA_Achr4G20420_001, GSMUA_Achr4G20510_001, GSMUA_Achr4G20520_001, GSMUA_Achr4G20530_001, GSMUA_Achr4G20670_001, GSMUA_Achr4G20800_001, GSMUA_Achr4G20870_001, GSMUA_Achr4G20890_001, GSMUA_Achr4G20920_001, GSMUA_Achr4G20960_001, GSMUA_Achr4G20990_001, GSMUA_Achr4G21020_001,
GSMUA_Achr4G21110_001, GSMUA_Achr4G21120_001, GSMUA_Achr4G21130_001, GSMUA_Achr4G21160_001, GSMUA_Achr4G21350_001, GSMUA_Achr4G21540_001, GSMUA_Achr4G21580_001, GSMUA_Achr4G21640_001, GSMUA_Achr4G21820_001, GSMUA_Achr4G21880_001, GSMUA_Achr4G21900_001, GSMUA_Achr4G21960_001, GSMUA_Achr4G22180_001, GSMUA_Achr4G22250_001, GSMUA_Achr4G22390_001, GSMUA_Achr4G22410_001, GSMUA_Achr4G22510_001, GSMUA_Achr4G22620_001, GSMUA_Achr4G22710_001, GSMUA_Achr4G22890_001, GSMUA_Achr4G22980_001, GSMUA_Achr4G23010_001, GSMUA_Achr4G23180_001, GSMUA_Achr4G23210_001, GSMUA_Achr4G23250_001,
GSMUA_Achr4G23400_001, GSMUA_Achr4G23430_001, GSMUA_Achr4G23450_001, GSMUA_Achr4G23700_001, GSMUA_Achr4G23770_001, GSMUA_Achr4G23890_001, GSMUA_Achr4G23900_001, GSMUA_Achr4G24100_001, GSMUA_Achr4G24140_001, GSMUA_Achr4G24150_001, GSMUA_Achr4G24190_001, GSMUA_Achr4G24230_001, GSMUA_Achr4G24250_001, GSMUA_Achr4G24300_001, GSMUA_Achr4G24320_001, GSMUA_Achr4G24370_001, GSMUA_Achr4G24480_001, GSMUA_Achr4G24550_001, GSMUA_Achr4G24630_001, GSMUA_Achr4G24640_001, GSMUA_Achr4G24670_001, GSMUA_Achr4G24720_001, GSMUA_Achr4G24760_001, GSMUA_Achr4G24890_001, GSMUA_Achr4G24940_001,
GSMUA_Achr4G25000_001, GSMUA_Achr4G25120_001, GSMUA_Achr4G25330_001, GSMUA_Achr4G25530_001, GSMUA_Achr4G25540_001, GSMUA_Achr4G25780_001, GSMUA_Achr4G25790_001, GSMUA_Achr4G26010_001, GSMUA_Achr4G26020_001, GSMUA_Achr4G26080_001, GSMUA_Achr4G26090_001, GSMUA_Achr4G26100_001, GSMUA_Achr4G26170_001, GSMUA_Achr4G26290_001, GSMUA_Achr4G26320_001, GSMUA_Achr4G26480_001, GSMUA_Achr4G26500_001, GSMUA_Achr4G26570_001, GSMUA_Achr4G26730_001, GSMUA_Achr4G26890_001, GSMUA_Achr4G26980_001, GSMUA_Achr4G27130_001, GSMUA_Achr4G27200_001, GSMUA_Achr4G27220_001, GSMUA_Achr4G27260_001,
GSMUA_Achr4G27262_001, GSMUA_Achr4G27480_001, GSMUA_Achr4G27590_001, GSMUA_Achr4G27680_001, GSMUA_Achr4G27700_001, GSMUA_Achr4G27702_001, GSMUA_Achr4G27730_001, GSMUA_Achr4G27760_001, GSMUA_Achr4G27770_001, GSMUA_Achr4G27790_001, GSMUA_Achr4G27800_001, GSMUA_Achr4G27920_001, GSMUA_Achr4G27940_001, GSMUA_Achr4G27970_001, GSMUA_Achr4G27980_001, GSMUA_Achr4G28080_001, GSMUA_Achr4G28190_001, GSMUA_Achr4G28200_001, GSMUA_Achr4G28240_001, GSMUA_Achr4G28250_001, GSMUA_Achr4G28290_001, GSMUA_Achr4G28310_001, GSMUA_Achr4G28360_001, GSMUA_Achr4G28500_001, GSMUA_Achr4G28510_001,
GSMUA_Achr4G28520_001, GSMUA_Achr4G28570_001, GSMUA_Achr4G28670_001, GSMUA_Achr4G28820_001, GSMUA_Achr4G28870_001, GSMUA_Achr4G28900_001, GSMUA_Achr4G28970_001, GSMUA_Achr4G29060_001, GSMUA_Achr4G29100_001, GSMUA_Achr4G29270_001, GSMUA_Achr4G29290_001, GSMUA_Achr4G29320_001, GSMUA_Achr4G29370_001, GSMUA_Achr4G29470_001, GSMUA_Achr4G29480_001, GSMUA_Achr4G29710_001, GSMUA_Achr4G29740_001, GSMUA_Achr4G29880_001, GSMUA_Achr4G29960_001, GSMUA_Achr4G29970_001, GSMUA_Achr4G30210_001, GSMUA_Achr4G30220_001, GSMUA_Achr4G30260_001, GSMUA_Achr4G30330_001, GSMUA_Achr4G30450_001,
GSMUA_Achr4G30630_001, GSMUA_Achr4G30790_001, GSMUA_Achr4G31100_001, GSMUA_Achr4G31122_001, GSMUA_Achr4G31130_001, GSMUA_Achr4G31230_001, GSMUA_Achr4G31330_001, GSMUA_Achr4G31500_001, GSMUA_Achr4G31520_001, GSMUA_Achr4G31660_001, GSMUA_Achr4G31730_001, GSMUA_Achr4G31820_001, GSMUA_Achr4G31950_001, GSMUA_Achr4G31990_001, GSMUA_Achr4G32210_001, GSMUA_Achr4G32320_001, GSMUA_Achr4G32340_001, GSMUA_Achr4G32370_001, GSMUA_Achr4G32410_001, GSMUA_Achr4G32440_001, GSMUA_Achr4G32520_001, GSMUA_Achr4G32610_001, GSMUA_Achr4G32700_001, GSMUA_Achr4G32710_001, GSMUA_Achr4G32760_001,
GSMUA_Achr4G32890_001, GSMUA_Achr4G32980_001, GSMUA_Achr4G32990_001, GSMUA_Achr4G33010_001, GSMUA_Achr4G33120_001, GSMUA_Achr4G33150_001, GSMUA_Achr4G33180_001, GSMUA_Achr4G33210_001, GSMUA_Achr4G33220_001, GSMUA_Achr4G33320_001, GSMUA_Achr4G33360_001, GSMUA_Achr4G33400_001, GSMUA_Achr4G33430_001, GSMUA_Achr4G33620_001, GSMUA_Achr4G33650_001, GSMUA_Achr5G00070_001, GSMUA_Achr5G00080_001, GSMUA_Achr5G00180_001, GSMUA_Achr5G00230_001, GSMUA_Achr5G00350_001, GSMUA_Achr5G00640_001, GSMUA_Achr5G00680_001, GSMUA_Achr5G00790_001, GSMUA_Achr5G00840_001, GSMUA_Achr5G00980_001,
GSMUA_Achr5G01060_001, GSMUA_Achr5G01090_001, GSMUA_Achr5G01240_001, GSMUA_Achr5G01290_001, GSMUA_Achr5G01300_001, GSMUA_Achr5G01310_001, GSMUA_Achr5G01380_001, GSMUA_Achr5G01450_001, GSMUA_Achr5G01470_001, GSMUA_Achr5G01610_001, GSMUA_Achr5G01670_001, GSMUA_Achr5G01690_001, GSMUA_Achr5G01700_001, GSMUA_Achr5G01720_001, GSMUA_Achr5G01840_001, GSMUA_Achr5G01890_001, GSMUA_Achr5G02000_001, GSMUA_Achr5G02090_001, GSMUA_Achr5G02130_001, GSMUA_Achr5G02240_001, GSMUA_Achr5G02300_001, GSMUA_Achr5G02380_001, GSMUA_Achr5G02400_001, GSMUA_Achr5G02410_001, GSMUA_Achr5G02520_001,
GSMUA_Achr5G02670_001, GSMUA_Achr5G02720_001, GSMUA_Achr5G02910_001, GSMUA_Achr5G03250_001, GSMUA_Achr5G03450_001, GSMUA_Achr5G03490_001, GSMUA_Achr5G03500_001, GSMUA_Achr5G03680_001, GSMUA_Achr5G03710_001, GSMUA_Achr5G03830_001, GSMUA_Achr5G03850_001, GSMUA_Achr5G03880_001, GSMUA_Achr5G03930_001, GSMUA_Achr5G03940_001, GSMUA_Achr5G04000_001, GSMUA_Achr5G04040_001, GSMUA_Achr5G04350_001, GSMUA_Achr5G04460_001, GSMUA_Achr5G04500_001, GSMUA_Achr5G04530_001, GSMUA_Achr5G04580_001, GSMUA_Achr5G04720_001, GSMUA_Achr5G04760_001, GSMUA_Achr5G04850_001, GSMUA_Achr5G04900_001,
GSMUA_Achr5G04910_001, GSMUA_Achr5G05000_001, GSMUA_Achr5G05030_001, GSMUA_Achr5G05040_001, GSMUA_Achr5G05050_001, GSMUA_Achr5G05130_001, GSMUA_Achr5G05140_001, GSMUA_Achr5G05160_001, GSMUA_Achr5G05190_001, GSMUA_Achr5G05210_001, GSMUA_Achr5G05220_001, GSMUA_Achr5G05500_001, GSMUA_Achr5G05520_001, GSMUA_Achr5G05580_001, GSMUA_Achr5G05620_001, GSMUA_Achr5G05720_001, GSMUA_Achr5G05730_001, GSMUA_Achr5G05810_001, GSMUA_Achr5G05840_001, GSMUA_Achr5G05860_001, GSMUA_Achr5G05990_001, GSMUA_Achr5G06000_001, GSMUA_Achr5G06030_001, GSMUA_Achr5G06090_001, GSMUA_Achr5G06100_001,
GSMUA_Achr5G06110_001, GSMUA_Achr5G06130_001, GSMUA_Achr5G06210_001, GSMUA_Achr5G06340_001, GSMUA_Achr5G06460_001, GSMUA_Achr5G06480_001, GSMUA_Achr5G06630_001, GSMUA_Achr5G06640_001, GSMUA_Achr5G06970_001, GSMUA_Achr5G07060_001, GSMUA_Achr5G07090_001, GSMUA_Achr5G07140_001, GSMUA_Achr5G07190_001, GSMUA_Achr5G07210_001, GSMUA_Achr5G07240_001, GSMUA_Achr5G07380_001, GSMUA_Achr5G07420_001, GSMUA_Achr5G07490_001, GSMUA_Achr5G07520_001, GSMUA_Achr5G07530_001, GSMUA_Achr5G07550_001, GSMUA_Achr5G07750_001, GSMUA_Achr5G07790_001, GSMUA_Achr5G08000_001, GSMUA_Achr5G08080_001
